# Cardiac muscle contraction - Bos indicus (zebu cattle)
KEGG pathway biu04260
Organism: Bos indicus (zebu cattle) (Eukaryotes > Animals > Mammals > Artiodactyla)
The steps and any description are KEGG's general ones. This genome's genes are matched to them by orthology.
Class: Organismal Systems > Circulatory system

Contraction of the heart is a complex process initiated by the electrical excitation of cardiac myocytes (excitation-contraction coupling, ECC). In cardiac myocytes, Ca2+ influx induced by activation of voltage-dependent L-type Ca channels (DHP receptors) upon membrane depolarization triggers the release of Ca2+ via Ca2+ release channels (ryanodine receptors) of sarcoplasmic reticulum (SR) through a Ca2+ -induced Ca release (CICR) mechanism. Ca2+ ions released via the CICR mechanism diffuse through the cytosolic space to contractile proteins to bind to troponinC resulting in the release of inhibition induced by troponinI. The Ca2+ binding to troponinC thereby triggers the sliding of thin and thick filaments, that is, the activation of a crossbridge and subsequent cardiac force development and/or cell shortening. Recovery occurs as Ca2+ is pumped out of the cell by the Na+/Ca2+ exchanger (NCX) or is returned to the sarcoplasmic reticulum (SR) by sarco(endo)plasmic Ca2+ -ATPase (SERCA) pumps on the non-junctional region of the SR.

Interactions and regulation (reference wiring, genes placed by orthology)
- The complex of TRDN + ASPH + RYR2 binds CASQ2.
- TRDN binds HRC.
- HRC binds ATP2A3/ATP2A1/ATP2A2.
- TNNI3 dissociates from ACTC1.
- ACTC1 binds MYL2 group (MYL2, MYL3, MYL4, 109564796 [MYH6_7]).
- TNNI3 binds ACTC1.
- ACTC1 dissociates from MYL2 group.
- TPM1 group (TPM1, TPM2, TPM3, TPM4) binds ACTC1.

Genes
- CACNA1C (109558615): LOW QUALITY PROTEIN: voltage-dependent L-type calcium channel subunit alpha-1C [K04850]
- CACNA1D (109576190): voltage-dependent L-type calcium channel subunit alpha-1D isoform X1 [K04851]
- CACNA1F (109554975): voltage-dependent L-type calcium channel subunit alpha-1F isoform X1 [K04853]
- CACNB1 (109574047): voltage-dependent L-type calcium channel subunit beta-1 isoform X1 [K04862]
- CACNB2 (109567989): voltage-dependent L-type calcium channel subunit beta-2 [K04863]
- CACNB3 (109559157): voltage-dependent L-type calcium channel subunit beta-3 isoform X1 [K04864]
- CACNB4 (109567608): voltage-dependent L-type calcium channel subunit beta-4 isoform X1 [K04865]
- CACNA2D1 (109557331): voltage-dependent calcium channel subunit alpha-2/delta-1 isoform X1 [K04858]
- CACNA2D2 (109575879): voltage-dependent calcium channel subunit alpha-2/delta-2 [K04859]
- CACNA2D3 (109575867): voltage-dependent calcium channel subunit alpha-2/delta-3 [K04860]
- CACNA2D4 (109558613): voltage-dependent calcium channel subunit alpha-2/delta-4 [K04861]
- CACNG1 (109574221): voltage-dependent calcium channel gamma-1 subunit [K04866]
- CACNG2 (109558790): voltage-dependent calcium channel gamma-2 subunit [K04867]
- CACNG3 (109578260): voltage-dependent calcium channel gamma-3 subunit [K04868]
- CACNG4 (109573367): voltage-dependent calcium channel gamma-4 subunit [K04869]
- CACNG5 (109574234): voltage-dependent calcium channel gamma-5 subunit [K04870]
- CACNG6 (109572794): voltage-dependent calcium channel gamma-6 subunit [K04871]
- CACNG7 (109573007): voltage-dependent calcium channel gamma-7 subunit [K04872]
- CACNG8 (109571845): voltage-dependent calcium channel gamma-8 subunit [K04873]
- RYR2 (109553606): ryanodine receptor 2 [K04962]
- ASPH (109568307): aspartyl/asparaginyl beta-hydroxylase isoform X1 [K00476; EC 1.14.11.16]
- CASQ2 (109555880): calsequestrin-2 [K23445]
- TRDN (109563487): triadin [K23449]
- HRC (109571965): sarcoplasmic reticulum histidine-rich calcium-binding protein isoform X1 [K23450]
- ATP2A3 (109574167): sarcoplasmic/endoplasmic reticulum calcium ATPase 3 isoform X1 [K05853; EC 7.2.2.10]
- ATP2A1 (109578141): sarcoplasmic/endoplasmic reticulum calcium ATPase 1 [K05853; EC 7.2.2.10]
- ATP2A2 (109571032): sarcoplasmic/endoplasmic reticulum calcium ATPase 2 isoform X1 [K05853; EC 7.2.2.10]
- TNNI3 (109572857): troponin I, cardiac muscle [K12044]
- TPM1 (109565062): tropomyosin alpha-1 chain isoform X1 [K10373]
- TPM2 (109563013): tropomyosin beta chain isoform X1 [K10374]
- TPM3 (109554330): tropomyosin alpha-3 chain isoform X1 [K09290]
- TPM4 (109561470): tropomyosin alpha-4 chain isoform X1 [K10375]
- ACTC1 (109564901): actin, alpha cardiac muscle 1 [K12314]
- 109564796: myosin-7 [K17751]
- MYL2 (109571417): myosin regulatory light chain 2, ventricular/cardiac muscle isoform [K10351]
- MYL3 (109576315): myosin light chain 3 [K12749]
- MYL4 (109573406): myosin light chain 4 [K12750]
- UQCRFS1 (109571597): cytochrome b-c1 complex subunit Rieske, mitochondrial [K00411; EC 7.1.1.8]
- CYTB (2885974): cytochrome b [K00412]
- CYC1 (109568168): cytochrome c1, heme protein, mitochondrial [K00413]
- UQCRC1 (109576285): cytochrome b-c1 complex subunit 1, mitochondrial [K00414]
- UQCRC2 (109578614): cytochrome b-c1 complex subunit 2, mitochondrial [K00415]
- UQCRH (109556339): cytochrome b-c1 complex subunit 6, mitochondrial isoform X1 [K00416]
- UQCRB (109568482): cytochrome b-c1 complex subunit 7 isoform X1 [K00417]
- UQCRQ (109562006): cytochrome b-c1 complex subunit 8 [K00418]
- UQCR10 (109571410): cytochrome b-c1 complex subunit 9 isoform X1 [K00419]
- UQCR11 (109561994): cytochrome b-c1 complex subunit 10 [K00420]
- COX3 (2885977): cytochrome c oxidase subunit III [K02262]
- COX1 (2885981): cytochrome c oxidase subunit I [K02256; EC 7.1.1.9]
- COX2 (2885980): cytochrome c oxidase subunit II [K02261]
- COX4I1 (109572206): cytochrome c oxidase subunit 4 isoform 1, mitochondrial [K02263]
- COX4I2 (109567344): cytochrome c oxidase subunit 4 isoform 2, mitochondrial isoform X1 [K02263]
- COX5A (109575575): cytochrome c oxidase subunit 5A, mitochondrial [K02264]
- COX5B (109565794): cytochrome c oxidase subunit 5B, mitochondrial [K02265]
- COX6A2 (109578798): cytochrome c oxidase subunit 6A2, mitochondrial [K02266]
- COX6A1 (109571230): cytochrome c oxidase subunit 6A1, mitochondrial [K02266]
- COX6B2 (109572149): cytochrome c oxidase subunit 6B2 [K02267]
- 109576415: cytochrome c oxidase subunit 6B1-like [K02267]
- 109559616: cytochrome c oxidase subunit 6B1 [K02267]
- COX6B1 (109572405): uncharacterized protein LOC109572405 [K02267]
- COX6C (109568427): cytochrome c oxidase subunit 6C [K02268]
- COX7A2L (109566018): cytochrome c oxidase subunit 7A-related protein, mitochondrial [K02270]
- COX7A2 (109563709): cytochrome c oxidase subunit 7A2, mitochondrial [K02270]
- COX7A1 (109572397): cytochrome c oxidase subunit 7A1, mitochondrial [K02270]
- COX7B2 (109560438): cytochrome c oxidase subunit 7B2, mitochondrial [K02271]
- 109561950: cytochrome c oxidase subunit 7B, mitochondrial [K02271]
- 109565214: cytochrome c oxidase subunit 7C, mitochondrial [K02272]
- 109562311: cytochrome c oxidase subunit 7C, mitochondrial [K02272]
- COX7C (109562312): cytochrome c oxidase subunit 7C, mitochondrial [K02272]
- 109573429: cytochrome c oxidase subunit 7C, mitochondrial [K02272]
- COX8A (109554587): cytochrome c oxidase subunit 8A, mitochondrial [K02273]
- SLC8A2 (109572570): sodium/calcium exchanger 2 [K05849]
- SLC8A3 (109565298): sodium/calcium exchanger 3 isoform X1 [K05849]
- SLC8A1 (109566012): sodium/calcium exchanger 1 isoform X1 [K05849]
- SLC9A6 (109555274): sodium/hydrogen exchanger 6 [K12041]
- ATP1A4 (109578704): sodium/potassium-transporting ATPase subunit alpha-4 [K01539; EC 7.2.2.13]
- 109578722: sodium/potassium-transporting ATPase subunit alpha-2 [K01539; EC 7.2.2.13]
- ATP1A1 (109555876): sodium/potassium-transporting ATPase subunit alpha-1 [K01539; EC 7.2.2.13]
- ATP1A3 (109571737): LOW QUALITY PROTEIN: sodium/potassium-transporting ATPase subunit alpha-3 [K01539; EC 7.2.2.13]
- ATP1B4 (109555144): protein ATP1B4 isoform X1 [K01540]
- ATP1B2 (109574423): sodium/potassium-transporting ATPase subunit beta-2 [K01540]
- ATP1B1 (109570324): sodium/potassium-transporting ATPase subunit beta-1 [K01540]
- ATP1B3 (109559642): sodium/potassium-transporting ATPase subunit beta-3 [K01540]
- FXYD2 (109569778): sodium/potassium-transporting ATPase subunit gamma isoform X1 [K01538]
- SLC9A1 (109573208): sodium/hydrogen exchanger 1 [K05742]

Compounds on the reference map, across all species
Calcium cation; H+; Potassium cation; Sodium cation

Related pathways
- Calcium signaling pathway
